Organism: Simplicispira metamorpha. Proteins placed by automatic annotation (unreviewed entries).

Sub-pathway: L-threonine from L-aspartate
Step 1 of 5: aspartate kinase (EC 2.7.2.4). Genes: EV674_109114 (A0A4V2SK66)
  L-aspartate + ATP = 4-phospho-L-aspartate + ADP [RHEA:23776]
Step 2 of 5: aspartate-semialdehyde dehydrogenase (EC 1.2.1.11). Genes: asd (EV674_110115, A0A4R2NAI6)
  L-aspartate 4-semialdehyde + phosphate + NADP(+) = 4-phospho-L-aspartate + NADPH + H(+) [RHEA:24284]
Step 4 of 5: homoserine kinase (EC 2.7.1.39). Genes: thrB (EV674_10427, A0A4R2NE60)
  L-homoserine + ATP = O-phospho-L-homoserine + ADP + H(+) [RHEA:13985]

Not placed at a step:
Other members. Genes: EV674_10320 (A0A4R2NET4)

Pathway: L-threonine biosynthesis (amino-acid biosynthesis) in Simplicispira metamorpha.
